Organism: Mus musculus (translated from human by orthology)
Evidence: text mining, prediction, high-throughput screens or automatic expansion of pathway diagrams; not curated as such by hand

Text-mined or predicted regulation:
Transcription factors without a cited paper, each regulates transcription of [this gene product]: Atf3, Usf2 [ENCODE-proximal]; Ctcf [ENCODE-proximal, PAZAR, DoRothEA confidence D]; E2f4 [ARACNe-GTEx, PAZAR, DoRothEA confidence D]; Ets1, Foxp1, Tfap2c [PAZAR, DoRothEA confidence D]; Myc [RegNetwork, TRED, DoRothEA confidence D]

Target: Rbm15b
Identifier: Q6PHZ5
Protein name: Putative RNA-binding protein 15B